Organism: Thermacetogenium phaeum DSM 12270. Proteins placed by automatic annotation (unreviewed entries).

Sub-pathway: glycine from L-serine
Step 1 of 1: glycine hydroxymethyltransferase (EC 2.1.2.1). Genes: glyA1 (Tph_c27020, K4LLC5), glyA2 (Tph_c27490, K4LYA1)
  (6R)-5,10-methylene-5,6,7,8-tetrahydrofolate + glycine + H2O = (6S)-5,6,7,8-tetrahydrofolate + L-serine [RHEA:15481]

Pathway: glycine biosynthesis (amino-acid biosynthesis) in Thermacetogenium phaeum DSM 12270.
